679663.3 (emmamglass/ProbioticsAndWomensHealth): Phenylalanine metabolism
Organism: Corynebacterium canis
19 reactions and 32 genes.
The model file names no subsystems; reactions are grouped by the subsystem or pathway that their identifiers have in BiGG, VMH, KEGG or MetaCyc, so a group may be only a fragment of its pathway.
Gene identifiers with a prefix, such as cceu:CBR64_10755, appear to be sequence matches in KEGG and can belong to other species.

reaction | equation | compartment | EC | gene rule | PMID
2,3-Dehydroadipyl-Coa Hydratase | (3S)-3-Hydroxyadipyl-CoA <-> 5-Carboxy-2-pentenoyl-CoA + H2O | cytosol | 4.2.1.17 | cceu:CBR64_10755 or cvt:B843_04785 or cei:CEPID_11445 or cvt:B843_04710 or dex:HWD60_13890 or cei:CEPID_03730 | -
Caffeoyl-CoA O-methyltransferase | Caffeoyl-CoA + S-Adenosyl-L-methionine <-> Feruloyl-CoA + S-Adenosyl-homocysteine + H+ | cytosol | 2.1.1.104 | mmw:Mmwyl1_2374 | -
2-phenylacetamide amidohydrolase | 2-Phenylacetamide + H2O + H+ <-> PACT + NH3 | cytosol | 3.5.1.4 | lagg:B0E33_10030 or cmv:CMUST_07370 or vei:Veis_0353 or chn:A605_13220 | -
Phenylacetate-Coa Ligase | ATP + CoA + PACT -> Phenylacetyl-CoA + PPi + AMP + 2 H+ | cytosol | 6.2.1.30 | dwd:DSCW_47150 or dba:Dbac_1405 or dalk:DSCA_28400 | -
Phenylacetyl-Coa:Oxygen Oxidoreductase (1,2-Epoxidizing) | NADPH + O2 + H+ + Phenylacetyl-CoA -> 2-(1,2-Epoxy-1,2-dihydrophenyl)acetyl-CoA + H2O + NADP | cytosol | 1.14.13.149 | npn:JI59_20045 | -
N-Benzoylglycine amidohydrolase | Hippurate + H2O <-> Glycine + Benzoate | cytosol | 3.5.1.32 | rsl:RPSI07_mp0230 | -
3-phenylpropanoate,NADH:oxygen oxidoreductase (2,3-hydroxylating) | Phenylpropanoate + NADH + O2 + H+ -> cis-3-(3-carboxyethyl)-3,5-cyclohexadiene-1,2-diol + NAD | cytosol | 1.14.12.19 | caz:CARG_03270 or caz:CARG_03220 or cmv:CMUST_15085 or magq:MGMAQ_2659 or cmv:CMUST_15080 | -
3-(Cis-5,6-Dihydroxycyclohexa-1,3-Dien-1-Yl)Propanoate:Nad+ Oxidoreductase | NAD + cis-3-(3-carboxyethyl)-3,5-cyclohexadiene-1,2-diol -> 2,3-Dihydroxyphenylpropanoate + NADH + H+ | cytosol | 1.3.1.87 | cmv:CMUST_15100 | -
2,3-dihydroxypheylpropionate 1,2-dioxygenase | O2 + 2,3-Dihydroxyphenylpropanoate -> H+ + 2-Hydroxy-6-oxonona-2,4-diene-1,9-dioate | cytosol | 1.13.11.16 | caz:CARG_03190 | -
2-Hydroxy-6-Oxonona-2,4-Diene-1,9-Dioate Succinylhydrolase | 2-Hydroxy-6-oxonona-2,4-diene-1,9-dioate + H2O -> Succinate + H+ + Oxopent-4-enoate | cytosol | 3.7.1.-, 3.7.1.14 | sfh:SFHH103_02774 or cmv:CMUST_15050 | -
2-oxopent-4-enoate hydratase | Oxopent-4-enoate + H2O <-> 4-Hydroxy-2-oxovalerate | cytosol | 4.2.1.80 | cmv:CMUST_15060 | -
4-Hydroxy-2-Oxopentanoate Pyruvate-Lyase (Acetaldehyde-Forming) | Pyruvate + Acetaldehyde <-> 4-Hydroxy-2-oxovalerate | cytosol | 4.1.3.39 | cmv:CMUST_15070 | -
Phenylalanine Transaminase | L-Glutamate + Phenylpyruvate <-> 2-Oxoglutarate + L-Phenylalanine | cytosol | 2.6.1.1, 2.6.1.5, 2.6.1.57 | pdl:Pyrde_0918 or cef:CE2136 or cou:CP162_00735 or ccjz:ccrud_09190 | -
L-Phenylalanine Ammonia-Lyase (Trans-Cinnamate-Forming) | L-Phenylalanine -> (E)-Cinnamate + NH3 | cytosol | 4.3.1.24, 4.3.1.25, 4.3.1.5 | - | -
trans-Cinnamate,NADH:oxygen oxidoreductase (2,3-hydroxylating) | (E)-Cinnamate + NADH + O2 + H+ -> cis-3-(3-Carboxyethenyl)-3,5-cyclohexadiene-1,2-diol + NAD | cytosol | 1.14.12.19 | caz:CARG_03270 or caz:CARG_03220 or cmv:CMUST_15085 or magq:MGMAQ_2659 or cmv:CMUST_15080 | -
(2E)-3-(Cis-5,6-Dihydroxycyclohexa-1,3-Dien-1-Yl)Prop-2-Enoate:Nad+ Oxidoreductase | NAD + cis-3-(3-Carboxyethenyl)-3,5-cyclohexadiene-1,2-diol -> 2,3-dihydroxicinnamic acid + NADH + H+ | cytosol | 1.3.1.87 | cmv:CMUST_15100 | -
2,3-dihydroxycinnamate 1,2-dioxygenase | O2 + 2,3-dihydroxicinnamic acid -> 2-Hydroxy-6-ketononatrienedioate + H+ | cytosol | 1.13.11.16 | caz:CARG_03190 | -
2-hydroxy-6-ketononotrienedioate hydrolase | 2-Hydroxy-6-ketononatrienedioate + H2O -> Fumarate + Oxopent-4-enoate + H+ | cytosol | 3.7.1.-, 3.7.1.14 | sfh:SFHH103_02774 or cmv:CMUST_15050 | -
Acetaldehyde Dehydrogenase (Acetylating) | NAD + CoA + Acetaldehyde <-> NADH + Acetyl-CoA + H+ | cytosol | 1.2.1.10 | caz:CARG_03200 | -